Organism: Sphingobacterium yanglingense. Proteins placed by automatic annotation (unreviewed entries).

Member: 3-hydroxyacyl-CoA dehydrogenase (EC 1.1.1.35). Genes: CLV99_3839 (A0A4R6WBQ5)
  a (3S)-3-hydroxyacyl-CoA + NAD(+) = a 3-oxoacyl-CoA + NADH + H(+) [RHEA:22432]

Pathway: fatty acid beta-oxidation (lipid metabolism) in Sphingobacterium yanglingense.
